L-proline degradation into L-glutamate in Blastomonas natatoria

Class: Amino-acid degradation. Proteins placed by automatic annotation (unreviewed entries).

Sub-pathway: L-glutamate from L-proline
Step 2 of 2: L-glutamate gamma-semialdehyde dehydrogenase (EC 1.2.1.88); proline dehydrogenase (EC 1.5.5.2). Genes: C7451_108144 (A0A2V3UYG2)
  L-glutamate 5-semialdehyde + NAD(+) + H2O = L-glutamate + NADH + 2 H(+) [RHEA:30235]
  L-proline + a quinone = (S)-1-pyrroline-5-carboxylate + a quinol + H(+) [RHEA:23784]
